MapMan bin: Vesicle trafficking > post-Golgi trafficking > clathrin coated vesicle (CCV) machinery > CCV plasma membrane detachment
Species: Malus domestica
Database: MapMan bin assignment (PLAZA 5.0)
Identifier: 22.3.1.9
Parent bin: Vesicle trafficking > post-Golgi trafficking > clathrin coated vesicle (CCV) machinery
Child terms with annotated genes: Vesicle trafficking > post-Golgi trafficking > clathrin coated vesicle (CCV) machinery > CCV plasma membrane detachment > dynamin (DRP2) (2)

Vesicle trafficking > post-Golgi trafficking > clathrin coated vesicle (CCV) machinery > CCV plasma membrane detachment > dynamin (DRP2) (2):
- MD05G1001600
- MD10G1002800
